# Phytohormone action > jasmonic acid > biosynthesis > oxophytodienoate reductase (OPR3)

Organism: Davidia involucrata
Source: MapMan bin assignment (PLAZA 5.0)

Genes assigned to this bin (2):
- Dinv25564
- Dinv42381

Identifier: 11.7.1.6
Parent bin: Phytohormone action > jasmonic acid > biosynthesis
